D-ribose degradation in Pseudodesulfovibrio profundus

Class: Carbohydrate metabolism. Proteins placed by automatic annotation (unreviewed entries).

Sub-pathway: D-ribose 5-phosphate from beta-D-ribopyranose
Step 1 of 2: D-ribose pyranase (EC 5.4.99.62). Genes: rbsD (DPRO_3427, A0A2C8FD34)
  beta-D-ribopyranose = beta-D-ribofuranose [RHEA:25432]
Step 2 of 2: ribokinase (EC 2.7.1.15). Genes: rbsK (DPRO_3431, A0A2C8FCX2)
  D-ribose + ATP = D-ribose 5-phosphate + ADP + H(+) [RHEA:13697]
